Ribosome 50S subunit in Hyphobacterium CCMP332

Genome GCF_014323565.1 (Alphaproteobacteria); 28 of 33 orthologous groups present.

- RplB, Ribosomal protein L2 (COG0090): HXX25_RS06260 (WP_187167629.1, 278 aa)
- RplD, Ribosomal protein L4 (COG0088): HXX25_RS06270 (WP_187167631.1, 212 aa)
- RplE, Ribosomal protein L5 (COG0094): HXX25_RS06215 (WP_187167621.1, 186 aa)
- RplF, Ribosomal protein L6P/L9E (COG0097): HXX25_RS06200 (WP_187167618.1, 177 aa)
- RplI, Ribosomal protein L9 (COG0359): HXX25_RS03750 (WP_187167177.1, 213 aa)
- RplJ, Ribosomal protein L10 (COG0244): HXX25_RS06320 (WP_233346930.1, 169 aa)
- RplM, Ribosomal protein L13 (COG0102): HXX25_RS05050 (WP_187167415.1, 154 aa)
- RplN, Ribosomal protein L14 (COG0093): HXX25_RS06225 (WP_109260620.1, 122 aa)
- RplO, Ribosomal protein L15 (COG0200): HXX25_RS06180 (WP_187167614.1, 163 aa)
- RplP, Ribosomal protein L16/L10AE (COG0197): HXX25_RS06240 (WP_187167625.1, 137 aa)
- RplQ, Ribosomal protein L17 (COG0203): HXX25_RS06150 (WP_233346923.1, 140 aa)
- RplR, Ribosomal protein L18 (COG0256): HXX25_RS06195 (WP_187167617.1, 118 aa)
- RplS, Ribosomal protein L19 (COG0335): HXX25_RS10825 (WP_187165928.1, 131 aa)
- RplT, Ribosomal protein L20 (COG0292): HXX25_RS10465 (WP_187165863.1, 118 aa)
- RplV, Ribosomal protein L22 (COG0091): HXX25_RS06250 (WP_187167627.1, 133 aa)
- RplW, Ribosomal protein L23 (COG0089): HXX25_RS06265 (WP_187167630.1, 101 aa)
- RplX, Ribosomal protein L24 (COG0198): HXX25_RS06220 (WP_187167622.1, 104 aa)
- RplY, Ribosomal protein L25 (general stress protein Ctc) (COG1825): HXX25_RS01710 (WP_187166813.1, 221 aa)
- RpmA, Ribosomal protein L27 (COG0211): HXX25_RS12970 (WP_187166314.1, 88 aa)
- RpmB, Ribosomal protein L28 (COG0227): HXX25_RS01030 (WP_187166659.1, 95 aa)
- RpmC, Ribosomal protein L29 (COG0255): HXX25_RS06235 (WP_187167624.1, 68 aa)
- RpmD, Ribosomal protein L30/L7E (COG1841): HXX25_RS06185 (WP_187167615.1, 62 aa)
- RpmE, Ribosomal protein L31 (COG0254): HXX25_RS09580 (WP_187165702.1, 72 aa)
- RpmF, Ribosomal protein L32 (COG0333): HXX25_RS04610 (WP_187167335.1, 60 aa)
- RpmG, Ribosomal protein L33 (COG0267): HXX25_RS05800 (WP_109260505.1, 55 aa)
- RpmH, Ribosomal protein L34 (COG0230): HXX25_RS08915 (WP_109261113.1, 44 aa)
- RpmI, Ribosomal protein L35 (COG0291): HXX25_RS10470 (WP_109261421.1, 67 aa)
- RpmJ, Ribosomal protein L36 (COG0257): HXX25_RS13280 (WP_187166369.1, 41 aa)
Not found in this genome: RplA (COG0081), RplC (COG0087), RplK (COG0080), RplL (COG0222), RplU (COG0261)
